Fatty acid beta-oxidation in Gordonia iterans

Class: Lipid metabolism. Proteins placed by automatic annotation (unreviewed entries).

Member: enoyl-CoA hydratase (EC 4.2.1.17); 3-hydroxyacyl-CoA dehydrogenase (EC 1.1.1.35). Genes: C6V83_00735 (A0A2S0KBJ7)
  a (3S)-3-hydroxyacyl-CoA = a (2E)-enoyl-CoA + H2O [RHEA:16105]
  a (3S)-3-hydroxyacyl-CoA + NAD(+) = a 3-oxoacyl-CoA + NADH + H(+) [RHEA:22432]
  a 4-saturated-(3S)-3-hydroxyacyl-CoA = a (3E)-enoyl-CoA + H2O [RHEA:20724]
Other members. Genes: C6V83_11605 (A0A2S0KGQ1)
